One subsystem of AGORA2 Eisenbergiella tayi NML110678, a genome-scale metabolic model of Eisenbergiella tayi NML110678, version 2.01: 11 reactions and 12 genes.

1. ATP phosphoribosyltransferase, EC 2.4.2.17
   ATP + 5-Phospho-alpha-D-ribose 1-diphosphate => Diphosphate + 1-(5-Phosphoribosyl)-ATP  (cytosol)
   Genes: BEI60_RS18595 or (BEI60_RS18590 and unknown gene)

2. phosphoribosyl-ATP pyrophosphatase, EC 3.6.1.31
   H2O + 1-(5-Phosphoribosyl)-ATP => H+ + Diphosphate + 1-(5-Phosphoribosyl)-AMP  (cytosol)
   Genes: BEI60_RS32610 and BEI60_RS32610

3. phosphoribosyl-AMP cyclohydrolase, EC 3.5.4.19
   H2O + 1-(5-Phosphoribosyl)-AMP => 1-(5-Phosphoribosyl)-5-[(5-phosphoribosylamino)methylideneamino]imidazole-4-carboxamide  (cytosol)
   Genes: BEI60_RS32610 and BEI60_RS32610

4. 1-(5-phosphoribosyl)-5-[(5-phosphoribosylamino)methylideneamino)imidazole-4-carboxamide isomerase, EC 5.3.1.16
   1-(5-Phosphoribosyl)-5-[(5-phosphoribosylamino)methylideneamino]imidazole-4-carboxamide <=> 5-[(5-phospho-1-deoxyribulos-1-ylamino)methylideneamino]-1-(5-phosphoribosyl)imidazole-4-carboxamide  (cytosol)
   Genes: BEI60_RS16100

5. Imidazole-glycerol-3-phosphate synthase, EC 2.4.2.-
   L-glutamine + 5-[(5-phospho-1-deoxyribulos-1-ylamino)methylideneamino]-1-(5-phosphoribosyl)imidazole-4-carboxamide => 5-Amino-1-(5-Phospho-D-ribosyl)imidazole-4-carboxamide + D-erythro-1-(Imidazol-4-yl)glycerol 3-phosphate + L-glutamate + H+  (cytosol)
   Genes: BEI60_RS28070 and BEI60_RS28075

6. imidazoleglycerol-phosphate dehydratase, EC 4.2.1.19
   D-erythro-1-(Imidazol-4-yl)glycerol 3-phosphate => H2O + 3-(Imidazol-4-yl)-2-oxopropyl phosphate  (cytosol)
   Genes: BEI60_RS18605

7. Histidinol-phosphate aminotransferase (EC 2.6.1.9)
   2-Oxoglutarate + L-Histidinol phosphate <=> L-glutamate + 3-(Imidazol-4-yl)-2-oxopropyl phosphate  (cytosol)
   Genes: BEI60_RS09635 and unknown gene

8. histidinol-phosphatase, EC 3.1.3.15
   H2O + L-Histidinol phosphate => L-Histidinol + phosphate  (cytosol)
   Genes: BEI60_RS02115

9. L-histidinol:NAD+ oxidoreductase
   L-Histidinol + NAD+ <=> H+ + L-Histidinal + NADH  (cytosol)
   Genes: BEI60_RS18600

10. L-histidinal:NAD+ oxidoreductase
   H2O + L-Histidinal + NAD+ => 2 H+ + L-histidine + NADH  (cytosol)
   Genes: BEI60_RS18600

11. Imidazole Acetaldeyde Dehydrogenase, EC 1.2.1.3
   H2O + imidazole-4-acetaldehyde + NAD+ => 2 H+ + imidazol-4-ylacetate + NADH  (cytosol)
   Genes: BEI60_RS21790 or BEI60_RS09235

Subsystem: Histidine metabolism